Molting Hormone Biosynthesis (SMP0121061, PW122329)

Organism: Drosophila melanogaster
Category: Metabolic

Description
20-hydroxyecdysone is a steroid hormone that controls the ecdysis or molting of insects. It is formed from the modification of cholesterol by various p450 enzymes. Initially, cholesterol is modified by a cholesterol 7-desaturase, forming 7-dehydrocholesterol. In the endoplasmic reticulum, 7-dehydrocholesterol is modified by cytochrome p450 307a1 to form diketol. Diketol can interact with the cytochrome p450 306a1 enzyme, ecdysteroid 25-hydroxylase, forming 2,22-dideoxy-3-dehydroecdysone. In the mitochondria, 2,22-dideoxy-3-dehydroecdysone can be modified by cytochrome p450 302a1, also known as ecdysteroid 22-hydroxylase, which forms 3-dehydro-2-deoxyecdysone, which in turn can be modified by cytochrome p450 315a1, ecdysteroid 2-hydroxylase, to form 3-dehydroecdysone, one of the final products of this pathway. Diketol can also spontaneously form 3β,5β-ketodiol, which then interacts with the same enzymes as diketol. First, it is modified in the endoplasmic reticulum by cytochrome p450 306a1, ecdysteroid 25-hydroxylase to form 3β,5β-ketotriol. In the mitochondria, 3β,5β-ketotriol is then modified by cytochrome p450 302a1, ecdysteroid 22-hydroxylase, to form 2-deoxyecdysone, and then cytochrome 315a1, ecdysteroid 2-hydroxylase, to form ecdysone. From this point, ecdysone can interact with ecdysone oxidase to form 3-dehydroecdysone, the same product as in the first half of this pathway. In addition to this reaction, ecdysone can also interact with ecdysone 20-monooxygenase in the mitochondria to form 20-hydroxyecdysone (crustecdysone), which is the main molting hormone. Finally, 20-hydroxyecdysone can interact with cytochrome p450 18a1, 26-hydroxylase, in order to form 20,26-dihydroxyecdysone, the final product of this branch of the pathway.

Reactions and transport
1. NADH + Hydrogen Ion + Oxygen + Cholesterol => 2 Water + 7-Dehydrocholesterol + NAD; enzyme: Rieske-domain protein Neverland (nvd)
2. 7-Dehydrocholesterol => Diketol; enzyme: Cytochrome P450 307a1 (spo); in Endoplasmic Reticulum Membrane
3. Diketol => 2,22-Dideoxy-3-dehydroecdysone; enzyme: Cytochrome P450 306a1 (phtm); in Endoplasmic Reticulum
4. 2,22-Dideoxy-3-dehydroecdysone => 3-Dehydro-2-deoxyecdysone; enzyme: Cytochrome P450 302a1, mitochondrial (dib); EC 1.14.99.-; in Mitochondrial membrane
5. 3-Dehydro-2-deoxyecdysone => 3-Dehydroecdysone; enzyme: Cytochrome P450 315a1, mitochondrial (sad); EC 1.14.99.-; in Mitochondrial membrane
6. Diketol => 3β,5β-Ketodiol; spontaneous
7. 3β,5β-Ketodiol => 3β,5β-Ketotriol; enzyme: Cytochrome P450 306a1 (phtm); EC 1.14.-.-; in Endoplasmic Reticulum
8. 3β,5β-Ketotriol => 2-Deoxyecdysone; enzyme: Cytochrome P450 302a1, mitochondrial (dib); EC 1.14.99.-; in Mitochondrial membrane
9. 2-Deoxyecdysone => Ecdysone; enzyme: Cytochrome P450 315a1, mitochondrial (sad); EC 1.14.99.-; in Mitochondrial membrane
10. Oxygen + Ecdysone => 3-Dehydroecdysone + Hydrogen peroxide; enzyme: Ecdysone oxidase (Eo); EC 1.1.3.16
11. Ecdysone + NADPH + Oxygen => Water + Crustecdysone + NADP; enzyme: Ecdysone 20-monooxygenase (shd); EC 1.14.99.22; in Mitochondrion
12. Crustecdysone => 20,26-Dihydroxyecdysone; enzyme: Cytochrome P450 18a1 (Cyp18a1); EC 1.14.-.-; in Endoplasmic Reticulum Membrane

Linked pathways
Terpenoid backboine biosynthesis via Cholesterol, Farnesyl pyrophosphate

Proteins
Cytochrome P450 307a1 (spo, Q9VRM7); Cytochrome P450 306a1 (phtm, Q9VWR5); Cytochrome P450 18a1 (Cyp18a1, Q95078); Ecdysone oxidase (Eo, Q9VY01); Cytochrome P450 302a1, mitochondrial (dib, Q9NGX9); Cytochrome P450 315a1, mitochondrial (sad, Q9VGH1); Ecdysone 20-monooxygenase (shd, Q9VUF8); Rieske-domain protein Neverland (nvd, Q1JUZ1)

Metabolites
2,22-Dideoxy-3-dehydroecdysone; 2-Deoxyecdysone; 20,26-Dihydroxyecdysone; 3-Dehydro-2-deoxyecdysone; 3-Dehydroecdysone; 3β,5β-Ketodiol; 3β,5β-Ketotriol; 7-Dehydrocholesterol; Cholesterol; Crustecdysone; Diketol; Ecdysone; Farnesyl pyrophosphate; Hydrogen Ion; Hydrogen peroxide; NAD; NADH; NADP; NADPH; Oxygen; Water

References
PMID 15355237, PMID 15026169, PMID 15350618